Organism: Lysobacter dokdonensis DS-58. Proteins placed by automatic annotation (unreviewed entries).

Member: anhydro-N-acetylmuramic acid kinase (EC 2.7.1.170). Genes: anmK (LF41_2080, A0A0A2WIV3)
  1,6-anhydro-N-acetyl-beta-muramate + ATP + H2O = N-acetyl-D-muramate 6-phosphate + ADP + H(+) [RHEA:24952]

Pathway: 1,6-anhydro-N-acetylmuramate degradation (amino-sugar metabolism) in Lysobacter dokdonensis DS-58.
